Complex: Predicted complex DUSP8-MAPK8-MAPK9-STK11IP
Organism: Homo sapiens
Complex Portal accession: CPX-12308

Components:
1. MAPK8 (Mitogen-activated protein kinase 8, UniProt P45983)
2. MAPK9 (Mitogen-activated protein kinase 9, UniProt P45984)
3. DUSP8 (Dual specificity protein phosphatase 8, UniProt Q13202)
4. STK11IP (Serine/threonine-protein kinase 11-interacting protein, UniProt Q8N1F8)

hu.MAP: huMAP3_04092.1
Evidence: machine learning method evidence used in automatic assertion (ECO:0008004)